EMBL GEMs Salinisphaera shabanensis E1L3A: Other Amino Acid Metabolism
Organism: Salinisphaera shabanensis E1L3A
3 reactions and 4 genes.
The model file names no subsystems; reactions are grouped by the subsystem or pathway that their identifiers have in BiGG, VMH, KEGG or MetaCyc, so a group may be only a fragment of its pathway.

1. Amidase, EC 3.5.1.4
   H2O + Acetamide -> Acetate + Ammonium  (cytosol)
   Genes: WP_006913307.1 or WP_021031654.1

2. Choline dehydrogenase, EC 1.1.1.1
   Choline + Nicotinamide adenine dinucleotide -> Betaine aldehyde + H+ + Nicotinamide adenine dinucleotide - reduced  (cytosol)
   Genes: WP_006915032.1

3. G glutamyltransferase, EC 2.3.2.2
   L-Alanine + Reduced glutathione -> Cys-Gly + 5 L Glutamyl L alanine  (cytosol)
   Genes: WP_006914808.1